One subsystem of EMBL GEMs Paenibacillus beijingensis DSM 24997, a genome-scale metabolic model of Paenibacillus beijingensis DSM 24997: 24 reactions and 25 genes.
The model file names no subsystems; reactions are grouped by the subsystem or pathway that their identifiers have in BiGG, VMH, KEGG or MetaCyc, so a group may be only a fragment of its pathway.

1. Adenylosuccinate synthase, EC 6.3.4.4
   L-Aspartate + GTP + IMP -> N6-(1,2-Dicarboxyethyl)-AMP + GDP + 2 H+ + Phosphate  (cytosol)
   Genes: WP_045670298.1

2. Adenylsuccinate lyase, EC 4.3.2.2
   N6-(1,2-Dicarboxyethyl)-AMP <-> AMP + Fumarate  (cytosol)
   Genes: WP_045669783.1

3. Adenylosuccinate lyase, EC 4.3.2.2
   (S)-2-[5-Amino-1-(5-phospho-D-ribosyl)imidazole-4-carboxamido]succinate <-> 5-Amino-1-(5-Phospho-D-ribosyl)imidazole-4-carboxamide + Fumarate  (cytosol)
   Genes: WP_045669783.1

4. Phosphoribosylaminoimidazolecarboxamide formyltransferase, EC 2.1.2.3
   10-Formyltetrahydrofolate + 5-Amino-1-(5-Phospho-D-ribosyl)imidazole-4-carboxamide <-> 5-Formamido-1-(5-phospho-D-ribosyl)imidazole-4-carboxamide + 5,6,7,8-Tetrahydrofolate  (cytosol)
   Genes: WP_045673058.1

5. Phosphoribosylglycinamide formyltransferase, EC 2.1.2.2
   10-Formyltetrahydrofolate + N1-(5-Phospho-D-ribosyl)glycinamide <-> N2-Formyl-N1-(5-phospho-D-ribosyl)glycinamide + H+ + 5,6,7,8-Tetrahydrofolate  (cytosol)
   Genes: WP_045669776.1

6. Phosphoribosylformylglycinamidine synthase, EC 6.3.5.3
   ATP + N2-Formyl-N1-(5-phospho-D-ribosyl)glycinamide + L-Glutamine + H2O -> ADP + 2-(Formamido)-N1-(5-phospho-D-ribosyl)acetamidine + L-Glutamate + H+ + Phosphate  (cytosol)
   Genes: WP_045671849.1

7. Phosphoribosylaminoimidazole synthase, EC 6.3.3.1
   ATP + 2-(Formamido)-N1-(5-phospho-D-ribosyl)acetamidine -> ADP + 5-amino-1-(5-phospho-D-ribosyl)imidazole + 2 H+ + Phosphate  (cytosol)
   Genes: WP_045669777.1

8. Phosphoribosylaminoimidazole carboxylase, EC 6.3.4.18
   5-amino-1-(5-phospho-D-ribosyl)imidazole + ATP + Bicarbonate -> 5-phosphoribosyl-5-carboxyaminoimidazole + ADP + H+ + Phosphate  (cytosol)
   Genes: WP_045669653.1

9. Phosphoribosylaminoimidazole carboxylase (mutase rxn), EC 5.4.99.18
   5-amino-1-(5-phospho-D-ribosyl)imidazole-4-carboxylate <-> 5-phosphoribosyl-5-carboxyaminoimidazole  (cytosol)
   Genes: WP_045669653.1

10. Aspartate carbamoyltransferase, EC 2.1.3.2
   L-Aspartate + Carbamoyl phosphate -> N-Carbamoyl-L-aspartate + H+ + Phosphate  (cytosol)
   Genes: WP_045671816.1

11. Dihydroorotase, EC 3.5.2.3
   (S)-Dihydroorotate + H2O <-> N-Carbamoyl-L-aspartate + H+  (cytosol)
   Genes: WP_045668764.1 or WP_045671817.1

12. CTP synthase (glutamine), EC 6.3.4.2
   ATP + L-Glutamine + H2O + UTP -> ADP + CTP + L-Glutamate + 2 H+ + Phosphate  (cytosol)
   Genes: WP_045670432.1

13. Dihydoorotic acid dehydrogenase (quinone8)
   (S)-Dihydroorotate + Ubiquinone-8 -> Orotate + Ubiquinol-8  (cytosol)
   Genes: WP_045668795.1

14. Orotate phosphoribosyltransferase, EC 2.4.2.10
   Orotidine 5'-phosphate + Diphosphate <-> Orotate + 5-Phospho-alpha-D-ribose 1-diphosphate  (cytosol)
   Genes: WP_045671821.1

15. Glutamine phosphoribosyldiphosphate amidotransferase, EC 2.4.2.14
   L-Glutamine + H2O + 5-Phospho-alpha-D-ribose 1-diphosphate -> L-Glutamate + Diphosphate + 5-Phospho-beta-D-ribosylamine  (cytosol)
   Genes: WP_082083652.1

16. Phosphoribosylglycinamide synthase, EC 6.3.4.13
   ATP + Glycine + 5-Phospho-beta-D-ribosylamine <-> ADP + N1-(5-Phospho-D-ribosyl)glycinamide + H+ + Phosphate  (cytosol)
   Genes: WP_045669775.1

17. GAR transformylase-T, EC 2.1.2.-
   ATP + Formate + N1-(5-Phospho-D-ribosyl)glycinamide -> ADP + N2-Formyl-N1-(5-phospho-D-ribosyl)glycinamide + H+ + Phosphate  (cytosol)
   Genes: WP_045672536.1

18. Dihydroorotic acid (menaquinone-8)
   (S)-Dihydroorotate + Menaquinone 8 -> Menaquinol 8 + Orotate  (cytosol)
   Genes: WP_045668795.1

19. Dihydoorotic acid dehydrogenase  irreversible, EC 1.3.99.11
   (S)-Dihydroorotate + O2 -> Hydrogen peroxide + Orotate  (cytosol)
   Genes: WP_045668795.1 or (WP_045672815.1 and WP_082084155.1)

20. IMP dehydrogenase, EC 1.1.1.205
   H2O + IMP + NAD+ -> H+ + NADH + Xanthosine 5'-phosphate  (cytosol)
   Genes: WP_045668788.1 or WP_045670403.1 or WP_045671867.1

21. GMP synthase, EC 6.3.5.2
   ATP + L-Glutamine + H2O + Xanthosine 5'-phosphate -> AMP + L-Glutamate + GMP + 2 H+ + Diphosphate  (cytosol)
   Genes: WP_045669792.1

22. Guanylate kinase  GMPdATP, EC 2.7.4.8
   DATP + GMP <-> DADP + GDP  (cytosol)
   Genes: WP_045673499.1

23. Orotidine-5'-phosphate decarboxylase, EC 4.1.1.23
   H+ + Orotidine 5'-phosphate -> CO2 + UMP  (cytosol)
   Genes: WP_045671820.1

24. Phosphoribosylaminoimidazolesuccinocarboxamide synthase, EC 6.3.2.6
   5-amino-1-(5-phospho-D-ribosyl)imidazole-4-carboxylate + L-Aspartate + ATP -> (S)-2-[5-Amino-1-(5-phospho-D-ribosyl)imidazole-4-carboxamido]succinate + ADP + H+ + Phosphate  (cytosol)
   Genes: WP_045669782.1

Subsystem: Purine and Pyrimidine Biosynthesis